Organism: Acetohalobium arabaticum DSM 5501, genome GCF_000144695.1 (Clostridia); 3 of 5 orthologous groups of one pathway present.

- XapA, Purine nucleoside phosphorylase (COG0005; EC 2.4.2.1): acear_RS08800 (WP_013278660.1, 272 aa), acear_RS09740 (WP_013278847.1, 281 aa)
- Apt, Adenine/guanine phosphoribosyltransferases (COG0503; EC 2.4.2.7): acear_RS00465 (WP_013277081.1, 275 aa), acear_RS03805 (WP_013277703.1, 170 aa)
- HptA, Hypoxanthine-guanine phosphoribosyltransferase (COG0634; EC 2.4.2.8): acear_RS00620 (WP_013277108.1, 183 aa)
Not found in this genome: DeoD (COG0813), Hpt1 (COG2236)

Pathway or system: Purine salvage.
